Pathway: Pyrimidine metabolism - Blautia hansenii
KEGG pathway bhan00240
Organism: Blautia hansenii (Prokaryotes > Bacteria > Clostridia > Blautia)
The steps and any description are KEGG's general ones. This genome's genes are matched to them by orthology.
Class: Metabolism > Nucleotide metabolism

De novo pyrimidine biosynthesis, glutamine (+ PRPP) => UMP (module M00051, complete in this genome):
1) L-Glutamine => Carbamoyl phosphate. 2 ATP + L-Glutamine + HCO3- + H2O <=> 2 ADP + Orthophosphate + L-Glutamate + Carbamoyl phosphate (R00575, EC 6.3.5.5). Catalysed by carbamoyl-phosphate synthase large subunit: CGC63_04225, CGC63_08650; carbamoyl-phosphate synthase small subunit: CGC63_04220.
2) Carbamoyl phosphate => N-Carbamoyl-L-aspartate. Carbamoyl phosphate + L-Aspartate <=> Orthophosphate + N-Carbamoyl-L-aspartate (R01397, EC 2.1.3.2). Catalysed by aspartate carbamoyltransferase catalytic subunit: pyrB (CGC63_08415); aspartate carbamoyltransferase regulatory subunit: CGC63_08410.
3) N-Carbamoyl-L-aspartate <=> (S)-Dihydroorotate. (S)-Dihydroorotate + H2O <=> N-Carbamoyl-L-aspartate (R01993, EC 3.5.2.3). Catalysed by dihydroorotase: CGC63_12160.
4) (S)-Dihydroorotate <=> Orotate. (S)-Dihydroorotate + NAD+ <=> Orotate + H+ + NADH (R01869, EC 1.3.1.14). Catalysed by dihydroorotate dehydrogenase electron transfer subunit: CGC63_12150; dihydroorotate dehydrogenase (NAD+) catalytic subunit: CGC63_12145.
5) Orotate + 5-Phospho-alpha-D-ribose 1-diphosphate <=> Orotidine 5'-phosphate. Orotidine 5'-phosphate + Diphosphate <=> Orotate + 5-Phospho-alpha-D-ribose 1-diphosphate (R01870, EC 2.4.2.10). Catalysed by orotate phosphoribosyltransferase: CGC63_12100.
6) Orotidine 5'-phosphate => UMP. Orotidine 5'-phosphate <=> UMP + CO2 (R00965, EC 4.1.1.23). Catalysed by orotidine-5'-phosphate decarboxylase: pyrF (CGC63_12155).

Pyrimidine ribonucleotide biosynthesis, UMP => UDP/UTP,CDP/CTP (module M00052, partly present):
1) UMP <=> UDP. ATP + UMP <=> ADP + UDP (R00158, EC 2.7.4.22). Catalysed by uridylate kinase: pyrH (CGC63_08625).
2) UDP <=> UTP. Reaction R00156. No gene is listed for this step.
3) UTP => CTP. ATP + UTP + Ammonia <=> ADP + Orthophosphate + CTP (R00571, EC 6.3.4.2). Catalysed by CTP synthase: CGC63_13915. Alternatively: ATP + UTP + L-Glutamine + H2O <=> ADP + Orthophosphate + CTP + L-Glutamate (R00573, EC 6.3.4.2). Catalysed by CTP synthase: CGC63_13915.
4) CTP <=> CDP. Reaction R00570. No gene is listed for this step.

Pyrimidine deoxyribonucleotide biosynthesis, UDP => dTTP (module M00938, partly present):
1) UDP => dUDP. dUDP + Thioredoxin disulfide + H2O <=> Thioredoxin + UDP (R02018, EC 1.17.4.1). Catalysed by ribonucleoside-diphosphate reductase alpha chain: CGC63_04605, CGC63_08900, CGC63_09225; ribonucleoside-diphosphate reductase beta chain: CGC63_04610.
2) dUDP <=> dUTP. Reaction R02331. No gene is listed for this step.
3) dUTP => dUMP. dUTP + H2O <=> dUMP + Diphosphate (R02100, EC 3.6.1.23). Catalysed by dUTP diphosphatase: CGC63_05765, CGC63_09170.
4) dUMP => dTMP. dUMP + 5,10-Methylenetetrahydrofolate <=> Dihydrofolate + dTMP (R02101, EC 2.1.1.45). Catalysed by thymidylate synthase: thyA (CGC63_04440).
5) dTMP => dTDP. Reaction R02094. No gene is listed for this step.
6) dTDP <=> dTTP. Reaction R02093. No gene is listed for this step.

Further reactions:
- Uracil => UMP. UMP + Diphosphate <=> Uracil + 5-Phospho-alpha-D-ribose 1-diphosphate (R00966, EC 2.4.2.9). Catalysed by uracil phosphoribosyltransferase: CGC63_02615.
- UMP => Uridine. UMP + H2O <=> Uridine + Orthophosphate (R00963, EC 3.1.3.5). Catalysed by 5'-nucleotidase: CGC63_11910.
- Uridine => UMP. ATP + Uridine <=> ADP + UMP (R00964, EC 2.7.1.48). Catalysed by uridine kinase: CGC63_08535, CGC63_10875.
- Uridine => UMP. UTP + Uridine <=> UDP + UMP (R00967). Catalysed by uridine kinase: CGC63_08535, CGC63_10875.
- Uridine => UMP. GTP + Uridine <=> GDP + UMP (R00968, EC 2.7.1.48). Catalysed by uridine kinase: CGC63_08535, CGC63_10875.
- Uridine => UMP. ITP + Uridine <=> IDP + UMP (R00970). Catalysed by uridine kinase: CGC63_08535, CGC63_10875.
- Uridine <=> Uracil. Uridine + Orthophosphate <=> Uracil + alpha-D-Ribose 1-phosphate (R01876, EC 2.4.2.2). Catalysed by pyrimidine-nucleoside phosphorylase: CGC63_14025.
- Uridine => UMP. dGTP + Uridine <=> dGDP + UMP (R01880). Catalysed by uridine kinase: CGC63_08535, CGC63_10875.
- Uridine => UMP. dTTP + Uridine <=> dTDP + UMP (R02097). Catalysed by uridine kinase: CGC63_08535, CGC63_10875.
- Uridine => UMP. dCTP + Uridine <=> dCDP + UMP (R02327). Catalysed by uridine kinase: CGC63_08535, CGC63_10875.
- Uridine => UMP. dUTP + Uridine <=> dUDP + UMP (R02332). Catalysed by uridine kinase: CGC63_08535, CGC63_10875.
- dUMP => Deoxyuridine. dUMP + H2O <=> Deoxyuridine + Orthophosphate (R02102, EC 3.1.3.5). Catalysed by 5'-nucleotidase: CGC63_11910.
- Deoxyuridine => dUMP. ATP + Deoxyuridine <=> ADP + dUMP (R02099, EC 2.7.1.21). Catalysed by thymidine kinase: CGC63_05825.
- Deoxyuridine <=> Uracil. Deoxyuridine + Orthophosphate <=> Uracil + 2-Deoxy-D-ribose 1-phosphate (R02484, EC 2.4.2.2). Catalysed by pyrimidine-nucleoside phosphorylase: CGC63_14025.
- dTMP => Thymidine. dTMP + H2O <=> Thymidine + Orthophosphate (R01569, EC 3.1.3.5). Catalysed by 5'-nucleotidase: CGC63_11910.
- Thymidine => dTMP. ATP + Thymidine <=> ADP + dTMP (R01567, EC 2.7.1.21). Catalysed by thymidine kinase: CGC63_05825.
- Thymidine <=> Thymine + 2-Deoxy-D-ribose 1-phosphate. Thymidine + Orthophosphate <=> Thymine + 2-Deoxy-D-ribose 1-phosphate (R01570, EC 2.4.2.2). Catalysed by pyrimidine-nucleoside phosphorylase: CGC63_14025.
- dTTP => dTMP. dTTP + H2O <=> dTMP + Diphosphate (R11323, EC 3.6.1.-). Catalysed by nucleoside triphosphate pyrophosphatase: CGC63_11115.
- UTP => UMP. UTP + H2O <=> UMP + Diphosphate (R00662, EC 3.6.1.-). Catalysed by nucleoside triphosphate pyrophosphatase: CGC63_11115.
- UTP => dUTP. UTP + Formate <=> dUTP + CO2 + H2O (R11635, EC 1.1.98.6). Catalysed by ribonucleoside-triphosphate reductase (formate): nrdD (CGC63_02360).
- CTP => CMP. CTP + H2O <=> CMP + Diphosphate (R00515, EC 3.6.1.-). Catalysed by nucleoside triphosphate pyrophosphatase: CGC63_11115.
- Cytosine <=> Cytidine. Cytidine + Orthophosphate <=> Cytosine + alpha-D-Ribose 1-phosphate (R02296, EC 2.4.2.2). Catalysed by pyrimidine-nucleoside phosphorylase: CGC63_14025.
- Cytidine => CMP. ATP + Cytidine <=> ADP + CMP (R00513, EC 2.7.1.48). Catalysed by uridine kinase: CGC63_08535, CGC63_10875.
- CMP => Cytidine. CMP + H2O <=> Cytidine + Orthophosphate (R00511, EC 3.1.3.5). Catalysed by 5'-nucleotidase: CGC63_11910.
- Cytidine => CMP. UTP + Cytidine <=> UDP + CMP (R00516). Catalysed by uridine kinase: CGC63_08535, CGC63_10875.
- CMP <=> CDP. ATP + CMP <=> ADP + CDP (R00512, EC 2.7.4.25). Catalysed by CMP/dCMP kinase: CGC63_06585, CGC63_07145, CGC63_12345.
- CDP => dCDP. dCDP + Thioredoxin disulfide + H2O <=> Thioredoxin + CDP (R02024, EC 1.17.4.1). Catalysed by ribonucleoside-diphosphate reductase alpha chain: CGC63_04605, CGC63_08900, CGC63_09225; ribonucleoside-diphosphate reductase beta chain: CGC63_04610.
- dCMP => dUMP. dCMP + H2O <=> dUMP + Ammonia (R01663, EC 3.5.4.12). Catalysed by dCMP deaminase: CGC63_02620.
- dCMP => Deoxycytidine. dCMP + H2O <=> Deoxycytidine + Orthophosphate (R01664, EC 3.1.3.5). Catalysed by 5'-nucleotidase: CGC63_11910.
- dCMP <=> dCDP. ATP + dCMP <=> ADP + dCDP (R01665, EC 2.7.4.25). Catalysed by CMP/dCMP kinase: CGC63_06585, CGC63_07145, CGC63_12345.
- Deoxycytidine => Deoxyuridine. Deoxycytidine + H2O <=> Deoxyuridine + Ammonia (R02485, EC 3.5.4.5). Catalysed by cytidine deaminase: cdd (CGC63_14045).
- Cytidine => CMP. GTP + Cytidine <=> GDP + CMP (R00517, EC 2.7.1.48). Catalysed by uridine kinase: CGC63_08535, CGC63_10875.
- Cytidine => CMP. dATP + Cytidine <=> dADP + CMP (R01548). Catalysed by uridine kinase: CGC63_08535, CGC63_10875.
- Cytidine => Uridine. Cytidine + H2O <=> Uridine + Ammonia (R01878, EC 3.5.4.5). Catalysed by cytidine deaminase: cdd.
- Cytidine => CMP. dGTP + Cytidine <=> dGDP + CMP (R02091). Catalysed by uridine kinase: CGC63_08535, CGC63_10875.
- Cytidine => CMP. dCTP + Cytidine <=> dCDP + CMP (R02371). Catalysed by uridine kinase: CGC63_08535, CGC63_10875.
- Cytidine => CMP. dUTP + Cytidine <=> dUDP + CMP (R02372). Catalysed by uridine kinase: CGC63_08535, CGC63_10875.
- CTP => dCTP. CTP + Formate <=> dCTP + CO2 + H2O (R11636, EC 1.1.98.6). Catalysed by ribonucleoside-triphosphate reductase (formate): nrdD.

Compounds on the reference map, across all species:
UDP; DNA; RNA; CMP; CTP; L-Glutamine; UTP; Urea; beta-Alanine; UMP; Uracil; CDP; 5-Phospho-alpha-D-ribose 1-diphosphate; Carbamoyl phosphate; Thymine; Thymidine; 3-Oxopropanoate; dCMP; Orotate; Uridine; (S)-Dihydroorotate; dTDP; dTMP; dUMP; Cytosine; Malonate; 5,6-Dihydrouracil; N-Carbamoyl-L-aspartate; dCTP; dTTP; dUTP; Cytidine; Deoxyuridine; 2-Deoxy-D-ribose 1-phosphate; dCDP; Barbiturate; Deoxycytidine; 3',5'-Cyclic CMP; 3-Hydroxypropanoate; Orotidine 5'-phosphate; Pseudouridine 5'-phosphate; (R)-3-Amino-2-methylpropanoate; dUDP; 3'-UMP; Carbamate; Pseudouridine; Methylmalonate; 2',3'-Cyclic CMP; 2',3'-Cyclic UMP; 5-Methylcytosine; 3-Ureidopropionate; 5-Hydroxymethyldeoxycytidylate; 5-Methylbarbiturate; 3'-CMP; P1,P4-Bis(5'-uridyl) tetraphosphate; 2'-Deoxy-5-hydroxymethylcytidine-5'-diphosphate; 2'-Deoxy-5-hydroxymethylcytidine-5'-triphosphate; 3-Oxo-3-ureidopropanoate; (Z)-3-Ureidoacrylate peracid; (Z)-3-Peroxyaminoacrylate; Aminoacrylate; Ureidoacrylate; 3-Oxo-3-ureidoisobutyrate; (R)-5,6-Dihydrothymine; (R)-3-Ureidoisobutyrate; 3',5'-Cyclic UMP

Modules complete in this genome:
- De novo pyrimidine biosynthesis, glutamine (+ PRPP) => UMP (M00051)

Related pathways:
- Pentose phosphate pathway; Arginine biosynthesis; Alanine, aspartate and glutamate metabolism; Valine, leucine and isoleucine degradation
